# Ubiquinone and other terpenoid-quinone biosynthesis - Clostridioides difficile 630
KEGG pathway cdf00130
Organism: Clostridioides difficile 630 (Prokaryotes > Bacteria > Clostridia > Clostridioides)
The steps and any description are KEGG's general ones. This genome's genes are matched to them by orthology.
Class: Metabolism > Metabolism of cofactors and vitamins

Reactions
  Phylloquinone => Phylloquinol. Phylloquinone + NADH + H+ <=> Phylloquinol + NAD+ (R03816, EC 1.6.5.2). Catalysed by NAD(P)H dehydrogenase (quinone): wrbA (CD630_14580), CD630_08100.
  Menaquinone => Menaquinol. Menaquinone + H+ + NADH <=> Menaquinol + NAD+ (R02964, EC 1.6.5.2). Catalysed by NAD(P)H dehydrogenase (quinone): wrbA, CD630_08100.
